Glycolate biosynthesis in Insolitispirillum peregrinum

Class: Organic acid metabolism. Proteins placed by automatic annotation (unreviewed entries).

Sub-pathway: glycolate from 2-phosphoglycolate
Step 1 of 1: phosphoglycolate phosphatase (EC 3.1.3.18). Genes: SAMN05421779_105139 (A0A1N7NHZ5)
  2-phosphoglycolate + H2O = glycolate + phosphate [RHEA:14369]
